Pathway: DNA replication - Methanonatronarchaeum sp. AMET-Sl
KEGG pathway meae03030
Organism: Methanonatronarchaeum sp. AMET-Sl (Prokaryotes > Archaea > Methanobacteriota > Methanonatronarchaeum)
The steps and any description are KEGG's general ones. This genome's genes are matched to them by orthology.
Class: Genetic Information Processing > Replication and repair

[Genes]
dnaG (QEN48_07195): DNA primase DnaG [K02316; EC 2.7.7.101]
rnhB (QEN48_05180): ribonuclease HII [K03470; EC 3.1.26.4]
QEN48_01015: hypothetical protein [K03470; EC 3.1.26.4]
QEN48_07825: DNA-directed DNA polymerase [K02319; EC 2.7.7.7]
QEN48_01655: DNA-directed DNA polymerase II small subunit [K02323; EC 2.7.7.7]
QEN48_01680: DNA polymerase II large subunit [K02322; EC 2.7.7.7]
QEN48_01955: minichromosome maintenance protein MCM [K10726; EC 5.6.2.3]
priS (QEN48_06275): DNA primase catalytic subunit PriS [K02683; EC 2.7.7.102]
QEN48_06270: DNA primase large subunit PriL [K18882]
QEN48_00805: OB-fold nucleic acid binding domain-containing protein [K07466]
pcn (QEN48_06265): proliferating cell nuclear antigen (pcna) [K04802]
QEN48_00965: hypothetical protein [K04801]
QEN48_03930: replication factor C small subunit [K04801]
QEN48_00970: replication factor C large subunit [K04800]
fen (QEN48_04760): flap endonuclease-1 [K04799; EC 3.1.-.-]
QEN48_01030: ATP-dependent DNA ligase [K10747; EC 6.5.1.1, 6.5.1.6, 6.5.1.7]
